L-phenylalanine biosynthesis in Aquamicrobium lusatiense

Class: Amino-acid biosynthesis. Proteins placed by automatic annotation (unreviewed entries).

Sub-pathway: phenylpyruvate from prephenate
Step 1 of 1: prephenate dehydratase (EC 4.2.1.51). Genes: HNR59_001034 (A0A7W9VTE1)
  prephenate + H(+) = 3-phenylpyruvate + CO2 + H2O [RHEA:21648]
